EMBL GEMs Deinococcus reticulitermitis CGMCC 1 10218: Inorganic Ion Transport and Metabolism
Organism: Deinococcus reticulitermitis CGMCC 1 10218
33 reactions and 20 genes.
The model file names no subsystems; reactions are grouped by the subsystem or pathway that their identifiers have in BiGG, VMH, KEGG or MetaCyc, so a group may be only a fragment of its pathway.

1. Chloride transport out via proton antiport (2:1) (periplasm) (CLt3_2pp)
   H+ [cytosol] + 2 Chloride [periplasm] → 2 Chloride [cytosol] + H+ [periplasm]
   Genes: WP_092262973.1

2. Mercury (Hg+2) ABC transporter (periplasm) (HG2abcpp)
   ATP [cytosol] + H2O [cytosol] + Hg2+ [cytosol] → ADP [cytosol] + H+ [cytosol] + Phosphate [cytosol] + Hg2+ [periplasm]
   Genes: WP_092264314.1 or WP_092265859.1

3. Mercury (Hg+2) transport out via proton antiport (periplasm) (HG2t3pp)
   Hg2+ [cytosol] + H+ [periplasm] → H+ [cytosol] + Hg2+ [periplasm]
   Genes: WP_092265014.1

4. Potassium transport out via proton antiport (periplasm) (Kt3pp)
   Potassium [cytosol] + H+ [periplasm] → H+ [cytosol] + Potassium [periplasm]
   Genes: WP_092264975.1

5. Magnesium (Mg+2) ABC transporter (ubtake, periplasm) (MG2uabcpp), EC 3.6.3.2
   ATP [cytosol] + H2O [cytosol] + Magnesium [periplasm] → ADP [cytosol] + H+ [cytosol] + Magnesium [cytosol] + Phosphate [cytosol]
   Genes: WP_092264086.1 or WP_092265564.1

6. Sodium transport out via proton antiport (cytoplasm to periplasm) (NAt3pp)
   Sodium [cytosol] + H+ [periplasm] → H+ [cytosol] + Sodium [periplasm]
   Genes: WP_092265718.1

7. Ammonia reversible transport (periplasm) (NH4tpp)
   Ammonium [periplasm] ⇌ Ammonium [cytosol]
   Genes: WP_092263432.1 (can also be spontaneous)

8. Nitrate transport in via nitrite antiport (periplasm) (NO3t7pp)
   Nitrite [cytosol] + Nitrate [periplasm] → Nitrate [cytosol] + Nitrite [periplasm]
   Genes: WP_092264799.1

9. O2 transport via diffusion (periplasm) (O2tpp)
   O2 [periplasm] ⇌ O2 [cytosol]
   Genes: none (spontaneous)

10. Phosphate reversible transport via symport (periplasm) (PIt2rpp)
   H+ [periplasm] + Phosphate [periplasm] ⇌ H+ [cytosol] + Phosphate [cytosol]
   Genes: WP_092264169.1

11. Phosphate transport via ABC system (uptake, periplasm) (PIuabcpp), EC 3.6.3.27
   ATP [cytosol] + H2O [cytosol] + Phosphate [periplasm] → ADP [cytosol] + H+ [cytosol] + 2 Phosphate [cytosol]
   Genes: WP_092265631.1 and WP_092265632.1 and WP_092265633.1 and WP_092265634.1

12. Salmochelin S4 Fe III transport via ABC system periplasm (SALCHS4FEabcpp)
   ATP [cytosol] + H2O [cytosol] + Salmochelin-S4-Fe-III [periplasm] → ADP [cytosol] + H+ [cytosol] + Phosphate [cytosol] + Salmochelin-S4-Fe-III [cytosol]

13. Salmochelin S4 Fe III reduction Fe III unloading (SALCHS4FER1)
   FADH2 + 2 Salmochelin-S4-Fe-III → FAD + 2 Fe2+ + 2 H+ + 2 Salmochelin-S4  (cytosol)

14. Iron (Fe+2) transport out via proton antiport (periplasm) (FE2t3pp)
   Fe2+ [cytosol] + H+ [periplasm] → H+ [cytosol] + Fe2+ [periplasm]
   Genes: WP_092265014.1

15. Iron (II) transport via ABC system (periplasm) (FE2abcpp)
   ATP [cytosol] + H2O [cytosol] + Fe2+ [periplasm] → ADP [cytosol] + Fe2+ [cytosol] + H+ [cytosol] + Phosphate [cytosol]
   Genes: WP_092263836.1 or WP_092265811.1

16. Ferroxidase (FEROpp), EC 1.16.3.1
   4 Fe2+ + 4 H+ + O2 → 4 Fe3+ + 2 H2O  (periplasm)

17. Salmochelin S4 transport secretion periplasm (SALCHS4tex)
   H+ [periplasm] + Salmochelin-S4 [periplasm] → H+ [cytosol] + Salmochelin-S4 [extracellular space]

18. Cadmium (Cd+2) ABC transporter (periplasm) (CD2abcpp), EC 3.6.3.46
   ATP [cytosol] + Cadmium [cytosol] + H2O [cytosol] → ADP [cytosol] + H+ [cytosol] + Phosphate [cytosol] + Cadmium [periplasm]
   Genes: WP_092264314.1 or WP_092265859.1

19. Cadmium (+2) transport in via permease (no H+) (CD2tpp)
   Cadmium [periplasm] → Cadmium [cytosol]

20. Cadmium (Cd+2) transport out via proton antiport (periplasm) (CD2t3pp)
   Cadmium [cytosol] + H+ [periplasm] → H+ [cytosol] + Cadmium [periplasm]
   Genes: WP_092265014.1 or WP_092265901.1

21. Cobalt (Co+2) ABC transporter (periplasm) (COBALT2abcpp)
   ATP [cytosol] + Co2+ [cytosol] + H2O [cytosol] → ADP [cytosol] + H+ [cytosol] + Phosphate [cytosol] + Co2+ [periplasm]
   Genes: WP_092264314.1 or WP_092265007.1 or WP_092265859.1

22. Cobalt transport in via permease (no H+) (COBALT2tpp)
   Co2+ [periplasm] → Co2+ [cytosol]

23. Cobalt (Co+2) transport out via proton antiport (periplasm) (COBALT2t3pp)
   Co2+ [cytosol] + H+ [periplasm] → H+ [cytosol] + Co2+ [periplasm]
   Genes: WP_092265014.1 or WP_092265901.1

24. Copper (Cu+2) ABC transporter (periplasm) (CU2abcpp), EC 3.6.3.4
   ATP [cytosol] + Cu2+ [cytosol] + H2O [cytosol] → ADP [cytosol] + H+ [cytosol] + Phosphate [cytosol] + Cu2+ [periplasm]
   Genes: WP_092264314.1 or WP_092264437.1 or WP_092265859.1

25. Copper transport in via permease (no H+) (CU2tpp)
   Cu2+ [periplasm] → Cu2+ [cytosol]

26. Manganese (Mn+2) transport out via proton antiport (periplasm) (MN2t3pp)
   Mn2+ [cytosol] + H+ [periplasm] → H+ [cytosol] + Mn2+ [periplasm]
   Genes: WP_092265014.1 or WP_092265901.1

27. Manganese transport in via permease (no H+) (MN2tpp)
   Mn2+ [periplasm] → Mn2+ [cytosol]

28. Nickle (Ni+2) ABC transporter (periplasm) (NI2abcpp), EC 3.6.3.24
   ATP [cytosol] + H2O [cytosol] + Nickel [cytosol] → ADP [cytosol] + H+ [cytosol] + Phosphate [cytosol] + Nickel [periplasm]
   Genes: WP_092264314.1 or WP_092265859.1

29. Nickel (+2) transport in via permease (no H+) (NI2tpp)
   Nickel [periplasm] → Nickel [cytosol]

30. Nickle (Ni+2) transport out via proton antiport (periplasm) (NI2t3pp)
   Nickel [cytosol] + H+ [periplasm] → H+ [cytosol] + Nickel [periplasm]
   Genes: WP_092265014.1 or WP_092265901.1

31. Zinc (Zn+2) ABC transporter, efflux (periplasm) (ZN2abcpp), EC 3.6.3.5
   ATP [cytosol] + H2O [cytosol] + Zinc [cytosol] → ADP [cytosol] + H+ [cytosol] + Phosphate [cytosol] + Zinc [periplasm]
   Genes: WP_092264314.1 or WP_092265859.1

32. Zinc transport in via permease (no H+) (ZN2tpp)
   Zinc [periplasm] → Zinc [cytosol]

33. Zinc (Zn+2) transport out via proton antiport (periplasm) (ZN2t3pp)
   Zinc [cytosol] + H+ [periplasm] → H+ [cytosol] + Zinc [periplasm]
   Genes: WP_092265014.1 or WP_092265901.1

Genes: WP_092264314.1, WP_092265859.1, WP_092265014.1, WP_092265901.1, WP_092262973.1, WP_092265007.1, WP_092264437.1, WP_092263836.1, WP_092265811.1, WP_092264975.1, WP_092264086.1, WP_092265564.1, WP_092265718.1, WP_092263432.1, WP_092264799.1, WP_092264169.1, WP_092265631.1, WP_092265632.1, WP_092265633.1, WP_092265634.1